Organism: Acinetobacter pittii PHEA-2. Proteins placed by automatic annotation (unreviewed entries).

Sub-pathway: D-glyceraldehyde 3-phosphate and glycerone phosphate from D-glucose
Step 2 of 4: glucose-6-phosphate isomerase (EC 5.3.1.9). Genes: pgi (BDGL_002986, F0KIS2)
  alpha-D-glucose 6-phosphate = beta-D-fructose 6-phosphate [RHEA:11816]
Step 4 of 4: fructose-bisphosphate aldolase (EC 4.1.2.13). Genes: fba (BDGL_000935, F0KMB0)
  beta-D-fructose 1,6-bisphosphate = D-glyceraldehyde 3-phosphate + dihydroxyacetone phosphate [RHEA:14729]

Sub-pathway: D-glyceraldehyde 3-phosphate from glycerone phosphate
Step 1 of 1: triose-phosphate isomerase (EC 5.3.1.1). Genes: tpiA (BDGL_003241, F0KLB0)
  D-glyceraldehyde 3-phosphate = dihydroxyacetone phosphate [RHEA:18585]

Sub-pathway: pyruvate from D-glyceraldehyde 3-phosphate
Step 2 of 5: phosphoglycerate kinase (EC 2.7.2.3). Genes: pgk (BDGL_000933, F0KMA8)
  (2R)-3-phosphoglycerate + ATP = (2R)-3-phospho-glyceroyl phosphate + ADP [RHEA:14801]
Step 3 of 5: phosphoglycerate mutase (2,3-diphosphoglycerate-dependent) (EC 5.4.2.11); phosphoglycerate mutase (2,3-diphosphoglycerate-independent) (EC 5.4.2.12). Genes: gpmI (BDGL_003143, F0KK43)
  (2R)-2-phosphoglycerate = (2R)-3-phosphoglycerate [RHEA:15901]
Step 4 of 5: phosphopyruvate hydratase (EC 4.2.1.11). Genes: eno (BDGL_001377, F0KFP8)
  (2R)-2-phosphoglycerate = phosphoenolpyruvate + H2O [RHEA:10164]

Pathway: glycolysis (carbohydrate degradation) in Acinetobacter pittii PHEA-2.
